MapMan bin: RNA processing > mRNA silencing > transacting siRNA pathway > regulatory protein (CLSY3/4)
Species: Aquilegia oxysepala
Database: MapMan bin assignment (PLAZA 5.0)
Identifier: 16.9.1.2
Parent bin: RNA processing > mRNA silencing > transacting siRNA pathway

Genes assigned to this bin (4):
Aqoxy2G03948, Aqoxy3G02598, Aqoxy3G00805, Aqoxy4G01578
